Pathway: Mismatch repair - Microbacterium lemovicicum
KEGG pathway mlv03430
Organism: Microbacterium lemovicicum (Prokaryotes > Bacteria > Actinomycetota > Microbacterium)
Projected from a reference pathway through KEGG orthologs, so not all of it need apply to this organism.
Class: Genetic Information Processing > Replication and repair

[Genes]
  uvrD1 (CVS47_00610): ATP-dependent DNA helicase UvrD1 [K03657; EC 5.6.2.4]
  uvrD2 (CVS47_01826): ATP-dependent DNA helicase UvrD2 [K03657; EC 5.6.2.4]
  rep_1 (CVS47_01831): ATP-dependent DNA helicase Rep [K03657; EC 5.6.2.4]
  xseA (CVS47_01935): Exodeoxyribonuclease 7 large subunit [K03601; EC 3.1.11.6]
  xseB (CVS47_01936): Exodeoxyribonuclease 7 small subunit [K03602; EC 3.1.11.6]
  ssb2 (CVS47_01598): Single-stranded DNA-binding protein 2 [K03111]
  ssb (CVS47_03336): Single-stranded DNA-binding protein [K03111]
  dnaE1 (CVS47_01186): DNA polymerase III subunit alpha [K02337; EC 2.7.7.7]
  dnaN (CVS47_00002): DNA polymerase III subunit beta [K02338; EC 2.7.7.7]
  dnaX_2 (CVS47_02357): DNA polymerase III subunit gamma/tau [K02343; EC 2.7.7.7]
  CVS47_01532: hypothetical protein [K02340; EC 2.7.7.7]
  dnaX_1 (CVS47_02314): DNA polymerase III subunit tau [K02341; EC 2.7.7.7]
  polC_1 (CVS47_01266): DNA polymerase III PolC-type [K02342; EC 2.7.7.7]
  polC_2 (CVS47_01926): DNA polymerase III PolC-type [K02342; EC 2.7.7.7]
  ligA (CVS47_01618): DNA ligase [K01972; EC 6.5.1.2]
